Organism: Lolium perenne
Source: MapMan bin assignment (PLAZA 5.0)

Ammonium transporter (3):
V3.Lp_chr4_0G3754, V3.Lp_chr4_0G3756, V3.Lp_chr6_0G12028

Ammonium transporter (7):
V3.Lp_scaffold_292G18, V3.Lp_chr3_0G20548, V3.Lp_chr4_0G1748, V3.Lp_chr3_0G20544, V3.Lp_chr3_0G18160, V3.Lp_chr4_0G5426, V3.Lp_chr1_0G14660

MapMan bin: Solute transport > channels > AMT family
Identifier: 24.3.4
Parent bin: Solute transport > channels
Child terms with annotated genes: Solute transport > channels > AMT family > ammonium transporter (AMT1) (3); Solute transport > channels > AMT family > ammonium transporter (AMT2/3) (7)
